L-proline degradation into L-glutamate in Brevundimonas subvibrioides ATCC 15264

Class: Amino-acid degradation. Proteins placed by automatic annotation (unreviewed entries).

Sub-pathway: L-glutamate from L-proline
Step 2 of 2: L-glutamate gamma-semialdehyde dehydrogenase (EC 1.2.1.88); proline dehydrogenase (EC 1.5.5.2). Genes: Bresu_3244 (D9QG08)
  L-glutamate 5-semialdehyde + NAD(+) + H2O = L-glutamate + NADH + 2 H(+) [RHEA:30235]
  L-proline + a quinone = (S)-1-pyrroline-5-carboxylate + a quinol + H(+) [RHEA:23784]
